# Itga4
Organism: Mus musculus (translated from human by orthology)
Evidence: text mining, prediction, high-throughput screens or automatic expansion of pathway diagrams; not curated as such by hand
Identifier: Q792F9

Text-mined or predicted regulation:
1. Rps6ka3 (Ribosomal protein S6 kinase alpha-3) acts on Itga4 [NetworKIN; PMID 17570479]
2. E2f4 (Transcription factor E2F4) regulates transcription of Itga4 [HTRIdb, PAZAR, DoRothEA confidence D; PMID 17531812]
3. Id1 (DNA-binding protein inhibitor ID-1) induces transcription of Itga4 [GEREDB; PMID 20796276]
4. Wt1 induces transcription of Itga4 [GEREDB; PMID 16920711]
5. Transcription factors without a cited paper, each regulates transcription of Itga4: Cebpa, Ctcf, E2f1, Egr1, Foxa1, Hnf4a, Spi1, Tal1 [PAZAR, DoRothEA confidence D]; Foxp1 [PAZAR, ReMap, DoRothEA confidence B]; Gata1, Nr4a1 [ReMap, DoRothEA confidence D]; Rad21 [ENCODE-proximal]; Runx1, Stat1 [ARACNe-GTEx, PAZAR, DoRothEA confidence D]